A KEGG organism pathway
Organism: Bacteroides cellulosilyticus (Prokaryotes > Bacteria > Bacteroidota > Bacteroides)
Genes are placed on KEGG's reference pathway by orthology. The organism may not use every step.

## Reactions
- L-Glutamate => L-Glutamyl 5-phosphate. ATP + L-Glutamate <=> ADP + L-Glutamyl 5-phosphate (R00239, EC 2.7.2.11). Catalysed by glutamate 5-kinase: proB (BcellWH2_02156).
- L-Glutamyl 5-phosphate => L-Glutamate 5-semialdehyde. L-Glutamate 5-semialdehyde + Orthophosphate + NADP+ <=> L-Glutamyl 5-phosphate + NADPH + H+ (R03313, EC 1.2.1.41). Catalysed by glutamate-5-semialdehyde dehydrogenase: proA (BcellWH2_02176).

Name of this pathway: Carbapenem biosynthesis - Bacteroides cellulosilyticus
KEGG pathway bcel00332
Class: Metabolism > Biosynthesis of other secondary metabolites

Carbapenems are broad-spectrum beta-lactam antibiotics, which are often considered as the antibiotics of last resort. A naturally occurring carbapenem, thienamycin, was first discovered in Streptomyces cattleya. This diagram shows how a simple carbapenem, carbapenem-3-carboxylate, is synthesized from malonyl-CoA and pyrroline-5-carboxylate. For structurally complex carbapenems, such as thienamycin, olivanic acid, epi-thienamycin and carbapenems of the OA-6129 group, uncertainty remains about the mechanism and timing for the inversion of the C-5 carbapenam bridgehead, the desaturation of the C-2/C-3 bond and the attachment of the C-2 and C-6 side chains.
